Organism: Miscanthus sinensis
Source: MapMan bin assignment (PLAZA 5.0)

Genes assigned to this bin (4):
Misin05G285200 Misin06G277200 Misin06G005200 Misin06G005100

MapMan bin: Coenzyme metabolism > coenzyme A biosynthesis > pantothenate biosynthesis > ketopantoate hydroxymethyltransferase
Identifier: 7.4.1.1
Parent bin: Coenzyme metabolism > coenzyme A biosynthesis > pantothenate biosynthesis
